Starch and sucrose metabolism - Pannonibacter phragmitetus
KEGG pathway pphr00500
Organism: Pannonibacter phragmitetus (Prokaryotes > Bacteria > Alphaproteobacteria > Pannonibacter)
Projected from a reference pathway through KEGG orthologs, so not all of it need apply to this organism.
Class: Metabolism > Carbohydrate metabolism

[Reactions]
D-Glucose 1-phosphate => UDP-glucose. UTP + D-Glucose 1-phosphate <=> Diphosphate + UDP-glucose (R00289, EC 2.7.7.9). Catalysed by UTP--glucose-1-phosphate uridylyltransferase: APZ00_18575.
D-Glucose 1-phosphate <=> D-Glucose 6-phosphate (R08639, EC 5.4.2.2). Catalysed by phosphomannomutase / phosphoglucomutase: APZ00_03405.
D-Glucose => D-Glucose 6-phosphate. ATP + D-Glucose <=> ADP + D-Glucose 6-phosphate (R00299, EC 2.7.1.2). Catalysed by glucokinase: APZ00_03305.
D-Glucose 6-phosphate <=> D-Fructose 6-phosphate (R00771, EC 5.3.1.9). Catalysed by glucose-6-phosphate isomerase: APZ00_14745.
UDP-glucose + D-Glucose 6-phosphate => alpha,alpha'-Trehalose 6-phosphate. UDP-glucose + alpha-D-Glucose 6-phosphate <=> UDP + alpha,alpha'-Trehalose 6-phosphate (R02737, EC 2.4.1.15). Catalysed by trehalose 6-phosphate synthase: APZ00_08850.
alpha,alpha'-Trehalose 6-phosphate => alpha,alpha-Trehalose. alpha,alpha'-Trehalose 6-phosphate + H2O <=> alpha,alpha-Trehalose + Orthophosphate (R02778, EC 3.1.3.12). Catalysed by trehalose 6-phosphate phosphatase: APZ00_08845.
Cellobiose => D-Glucose. Cellobiose + H2O <=> 2 D-Glucose (R00306, EC 3.2.1.21). Catalysed by beta-glucosidase: APZ00_00145, APZ00_07205.
Cellulose => Cellodextrin. Cellulose + H2O <=> Cellulose + Cellodextrin (R11307, EC 3.2.1.4). Catalysed by endoglucanase: APZ00_04210.
Cellodextrin => Cellobiose + D-Glucose. Cellodextrin + (n-2) H2O <=> (n-2) D-Glucose + Cellobiose (R02887, EC 3.2.1.21). Catalysed by beta-glucosidase: APZ00_00145, APZ00_07205.
Cellodextrin <=> Cellobiose (R11308, EC 3.2.1.4). Catalysed by endoglucanase: APZ00_04210.
Maltose => D-Glucose. Maltose + H2O <=> 2 D-Glucose (R00028, EC 3.2.1.20). Catalysed by alpha-glucosidase: APZ00_00120, APZ00_12780.
Sucrose => D-Glucose + D-Fructose. Sucrose + H2O <=> D-Fructose + D-Glucose (R00801, EC 3.2.1.20). Catalysed by alpha-glucosidase: APZ00_00120, APZ00_12780.
D-Fructose => D-Fructose 6-phosphate. ATP + D-Fructose <=> ADP + D-Fructose 6-phosphate (R00760, EC 2.7.1.4). Catalysed by fructokinase: APZ00_19640, APZ00_19960.
beta-D-Glucoside => D-Glucose. beta-D-Glucoside + H2O <=> D-Glucose + ROH (R03527, EC 3.2.1.21). Catalysed by beta-glucosidase: APZ00_00145, APZ00_07205.
